# Lmbr1l
Organism: Rattus norvegicus

Ligands in cell-cell communication lists:
- Lcn1: listed by ConnectomeDB2025; inferred from the human pair; PMID 11287427